NAD(+) biosynthesis in Haladaptatus litoreus

Class: Cofactor biosynthesis. Proteins placed by automatic annotation (unreviewed entries).

Sub-pathway: NAD(+) from deamido-NAD(+) (L-Gln route)
Step 1 of 1: NAD(+) synthase (glutamine-hydrolyzing) (EC 6.3.5.1). Genes: nadE (SAMN05421858_3124, A0A1N7CNB8)
  deamido-NAD(+) + L-glutamine + ATP + H2O = L-glutamate + AMP + diphosphate + NAD(+) + H(+) [RHEA:24384]

Sub-pathway: NAD(+) from deamido-NAD(+) (ammonia route)
Step 1 of 1: NAD(+) synthase (EC 6.3.1.5). Genes: nadE (SAMN05421858_2435, A0A1N7BA91), SAMN05421858_3981 (A0A1N7E3A9)
  deamido-NAD(+) + NH4(+) + ATP = AMP + diphosphate + NAD(+) + H(+) [RHEA:21188]

Sub-pathway: NAD(+) from nicotinamide D-ribonucleotide
Step 1 of 1: nicotinamide-nucleotide adenylyltransferase (EC 2.7.7.1). Genes: SAMN05421858_0750 (A0A1N6WJ91)
  beta-nicotinamide D-ribonucleotide + ATP + H(+) = diphosphate + NAD(+) [RHEA:21360]

Sub-pathway: nicotinate D-ribonucleotide from nicotinate
Step 1 of 1: nicotinate phosphoribosyltransferase (EC 6.3.4.21). Genes: SAMN05421858_0386 (A0A1N6VJU8)
  5-phospho-alpha-D-ribose 1-diphosphate + nicotinate + ATP + H2O = nicotinate beta-D-ribonucleotide + ADP + phosphate + diphosphate [RHEA:36163]

Sub-pathway: quinolinate from L-kynurenine
Step 2 of 3: kynureninase (EC 3.7.1.3). Genes: SAMN05421858_1290 (A0A1N6XVQ4)
  L-kynurenine + H2O = anthranilate + L-alanine + H(+) [RHEA:16813]
  3-hydroxy-L-kynurenine + H2O = 3-hydroxyanthranilate + L-alanine + H(+) [RHEA:25143]

Not placed at a step:
Other members. Genes: SAMN05421858_0056 (A0A1N6UQQ0)
